Clusters of the STRING functional association network
Organism: Streptomyces exfoliatus

Mixed, incl. Helix_turn_helix, Deoxyribose operon repressor, and Response to copper ion: GCA_000725545_01120, GCA_000725545_01121, GCA_000725545_01122, GCA_000725545_01123, GCA_000725545_06606, GCA_000725545_06607, GCA_000725545_06880, GCA_000725545_06881
Mixed, incl. Periplasmic binding protein-like domain, and LUD domain: GCA_000725545_00693, GCA_000725545_00934, GCA_000725545_01646, GCA_000725545_01648, GCA_000725545_02326, GCA_000725545_03161, GCA_000725545_03348, GCA_000725545_03372, GCA_000725545_03459, GCA_000725545_03634, GCA_000725545_04303, GCA_000725545_04329, GCA_000725545_04330, GCA_000725545_04331, GCA_000725545_04332, GCA_000725545_04333, GCA_000725545_04334, GCA_000725545_05270, GCA_000725545_05703, GCA_000725545_05704, GCA_000725545_05960, GCA_000725545_06046, GCA_000725545_06056, GCA_000725545_06174, GCA_000725545_06419, GCA_000725545_06420, GCA_000725545_06483, GCA_000725545_06498, GCA_000725545_06499, GCA_000725545_06500, GCA_000725545_06501, GCA_000725545_06502, GCA_000725545_06503, GCA_000725545_06550
Periplasmic binding protein-like domain, and Periplasmic binding protein domain: GCA_000725545_00693, GCA_000725545_00934, GCA_000725545_01646, GCA_000725545_01648, GCA_000725545_02326, GCA_000725545_03161, GCA_000725545_03348, GCA_000725545_03372, GCA_000725545_03459, GCA_000725545_03634, GCA_000725545_04303, GCA_000725545_04329, GCA_000725545_04330, GCA_000725545_04331, GCA_000725545_04332, GCA_000725545_04333, GCA_000725545_04334, GCA_000725545_05270, GCA_000725545_05960, GCA_000725545_06046, GCA_000725545_06056, GCA_000725545_06174, GCA_000725545_06419, GCA_000725545_06420, GCA_000725545_06483, GCA_000725545_06550
Periplasmic binding protein-like domain: GCA_000725545_00693, GCA_000725545_00934, GCA_000725545_02326, GCA_000725545_03161, GCA_000725545_03348, GCA_000725545_03372, GCA_000725545_03459, GCA_000725545_03634, GCA_000725545_04303, GCA_000725545_06046, GCA_000725545_06056, GCA_000725545_06174, GCA_000725545_06419, GCA_000725545_06420, GCA_000725545_06483
Periplasmic binding protein-like domain: GCA_000725545_00693, GCA_000725545_02326, GCA_000725545_03161, GCA_000725545_03348, GCA_000725545_03634, GCA_000725545_04303, GCA_000725545_06056, GCA_000725545_06174, GCA_000725545_06419, GCA_000725545_06420
Periplasmic binding protein-like domain: GCA_000725545_03348, GCA_000725545_03634, GCA_000725545_06056, GCA_000725545_06174, GCA_000725545_06420
Mixed, incl. Protease binding, and Helix_turn _helix lactose operon repressor: GCA_000725545_04329, GCA_000725545_04330, GCA_000725545_04331, GCA_000725545_04332, GCA_000725545_04333, GCA_000725545_04334, GCA_000725545_06550
Mixed, incl. Class II Aldolase and Adducin N-terminal domain, and FGGY family of carbohydrate kinases, C-terminal domain: GCA_000725545_05703, GCA_000725545_05704, GCA_000725545_06498, GCA_000725545_06499, GCA_000725545_06500
Mixed, incl. Lactate oxidation, and Glucose / Sorbosone dehydrogenase: GCA_000725545_02453, GCA_000725545_03497, GCA_000725545_04673, GCA_000725545_04674, GCA_000725545_04675, GCA_000725545_04676
Structural constituent of ribosome: GCA_000725545_01035, GCA_000725545_01351, GCA_000725545_01387, GCA_000725545_01388, GCA_000725545_01668, GCA_000725545_01669, GCA_000725545_01671, GCA_000725545_01695, GCA_000725545_02256, GCA_000725545_02632, GCA_000725545_02643, GCA_000725545_02644, GCA_000725545_02647, GCA_000725545_02674, GCA_000725545_02678, GCA_000725545_02683, GCA_000725545_02686, GCA_000725545_02687, GCA_000725545_02690, GCA_000725545_02691, GCA_000725545_02692, GCA_000725545_02693, GCA_000725545_02694, GCA_000725545_02697, GCA_000725545_02698, GCA_000725545_02699, GCA_000725545_02700, GCA_000725545_02701, GCA_000725545_02702, GCA_000725545_02707, GCA_000725545_02709, GCA_000725545_02711, GCA_000725545_02715, GCA_000725545_02716, GCA_000725545_03933, GCA_000725545_03959, GCA_000725545_04056, GCA_000725545_04057, GCA_000725545_04817, GCA_000725545_04966, GCA_000725545_04968, GCA_000725545_04969, GCA_000725545_04983, GCA_000725545_04987, GCA_000725545_05016, GCA_000725545_05686, GCA_000725545_05687, GCA_000725545_05688, GCA_000725545_06386, GCA_000725545_06407, GCA_000725545_06409, GCA_000725545_06410, GCA_000725545_06525, GCA_000725545_06833
Structural constituent of ribosome: GCA_000725545_01035, GCA_000725545_01351, GCA_000725545_01387, GCA_000725545_01388, GCA_000725545_01668, GCA_000725545_01669, GCA_000725545_01671, GCA_000725545_01695, GCA_000725545_02632, GCA_000725545_02643, GCA_000725545_02644, GCA_000725545_02647, GCA_000725545_02674, GCA_000725545_02683, GCA_000725545_02686, GCA_000725545_02687, GCA_000725545_02690, GCA_000725545_02691, GCA_000725545_02692, GCA_000725545_02693, GCA_000725545_02694, GCA_000725545_02697, GCA_000725545_02698, GCA_000725545_02699, GCA_000725545_02700, GCA_000725545_02701, GCA_000725545_02702, GCA_000725545_02707, GCA_000725545_02709, GCA_000725545_02711, GCA_000725545_02715, GCA_000725545_02716, GCA_000725545_03933, GCA_000725545_03959, GCA_000725545_04056, GCA_000725545_04057, GCA_000725545_04817, GCA_000725545_04966, GCA_000725545_04969, GCA_000725545_04983, GCA_000725545_04987, GCA_000725545_05016, GCA_000725545_05686, GCA_000725545_05687, GCA_000725545_05688, GCA_000725545_06407, GCA_000725545_06410, GCA_000725545_06525
Structural constituent of ribosome: GCA_000725545_01035, GCA_000725545_01351, GCA_000725545_01387, GCA_000725545_01388, GCA_000725545_01668, GCA_000725545_01669, GCA_000725545_01671, GCA_000725545_01695, GCA_000725545_02632, GCA_000725545_02643, GCA_000725545_02644, GCA_000725545_02647, GCA_000725545_02683, GCA_000725545_02686, GCA_000725545_02687, GCA_000725545_02690, GCA_000725545_02691, GCA_000725545_02692, GCA_000725545_02693, GCA_000725545_02694, GCA_000725545_02697, GCA_000725545_02698, GCA_000725545_02700, GCA_000725545_02701, GCA_000725545_02702, GCA_000725545_02707, GCA_000725545_02709, GCA_000725545_02711, GCA_000725545_02715, GCA_000725545_02716, GCA_000725545_03933, GCA_000725545_03959, GCA_000725545_04056, GCA_000725545_04057, GCA_000725545_04817, GCA_000725545_04969, GCA_000725545_04983, GCA_000725545_04987, GCA_000725545_05016, GCA_000725545_06407, GCA_000725545_06525
Structural constituent of ribosome: GCA_000725545_01035, GCA_000725545_01351, GCA_000725545_01387, GCA_000725545_01388, GCA_000725545_01668, GCA_000725545_01669, GCA_000725545_01671, GCA_000725545_01695, GCA_000725545_02632, GCA_000725545_02643, GCA_000725545_02644, GCA_000725545_02647, GCA_000725545_02683, GCA_000725545_02686, GCA_000725545_02687, GCA_000725545_02690, GCA_000725545_02691, GCA_000725545_02693, GCA_000725545_02694, GCA_000725545_02698, GCA_000725545_02700, GCA_000725545_02701, GCA_000725545_02702, GCA_000725545_02707, GCA_000725545_02709, GCA_000725545_02711, GCA_000725545_02715, GCA_000725545_02716, GCA_000725545_04056, GCA_000725545_04057, GCA_000725545_04817, GCA_000725545_04983, GCA_000725545_04987, GCA_000725545_05016
Structural constituent of ribosome: GCA_000725545_01035, GCA_000725545_01351, GCA_000725545_01387, GCA_000725545_01388, GCA_000725545_01668, GCA_000725545_01669, GCA_000725545_01671, GCA_000725545_01695, GCA_000725545_02632, GCA_000725545_02683, GCA_000725545_02686, GCA_000725545_02687, GCA_000725545_02693, GCA_000725545_02694, GCA_000725545_02698, GCA_000725545_02700, GCA_000725545_02701, GCA_000725545_02702, GCA_000725545_02707, GCA_000725545_02709, GCA_000725545_02711, GCA_000725545_02715, GCA_000725545_02716, GCA_000725545_04056, GCA_000725545_04057, GCA_000725545_04817, GCA_000725545_04983, GCA_000725545_04987, GCA_000725545_05016
Cytosolic large ribosomal subunit, and Structural constituent of ribosome: GCA_000725545_01035, GCA_000725545_01351, GCA_000725545_01387, GCA_000725545_01388, GCA_000725545_01695, GCA_000725545_02632, GCA_000725545_02683, GCA_000725545_02686, GCA_000725545_02687, GCA_000725545_02693, GCA_000725545_02694, GCA_000725545_02698, GCA_000725545_02700, GCA_000725545_02701, GCA_000725545_02702, GCA_000725545_02707, GCA_000725545_02711, GCA_000725545_02715, GCA_000725545_02716, GCA_000725545_04056, GCA_000725545_04057, GCA_000725545_04817, GCA_000725545_04983, GCA_000725545_05016
Cytochrome P450, and AMP-binding enzyme C-terminal domain: GCA_000725545_00109, GCA_000725545_03436, GCA_000725545_04085, GCA_000725545_06398, GCA_000725545_06507
Small ribosomal subunit rRNA binding, and Small ribosomal subunit: GCA_000725545_01668, GCA_000725545_01669, GCA_000725545_01671, GCA_000725545_02709, GCA_000725545_04987
Mixed, incl. Methylation, and Translation regulation: GCA_000725545_02643, GCA_000725545_02644, GCA_000725545_02647, GCA_000725545_02690, GCA_000725545_02691
Cytosolic small ribosomal subunit: GCA_000725545_02692, GCA_000725545_02697, GCA_000725545_04969, GCA_000725545_06407, GCA_000725545_06525
rRNA binding, and Elongation factor: GCA_000725545_00068, GCA_000725545_01746, GCA_000725545_02646, GCA_000725545_02675, GCA_000725545_02676, GCA_000725545_02677, GCA_000725545_02682, GCA_000725545_02684, GCA_000725545_02685, GCA_000725545_02688, GCA_000725545_02695, GCA_000725545_02696, GCA_000725545_02705, GCA_000725545_02706, GCA_000725545_02708, GCA_000725545_03944, GCA_000725545_05038
Mixed, incl. Elongation factor, and glutamyl-tRNA aminoacylation: GCA_000725545_00068, GCA_000725545_01746, GCA_000725545_02646, GCA_000725545_02675, GCA_000725545_02676, GCA_000725545_02677, GCA_000725545_02682, GCA_000725545_02688, GCA_000725545_03944, GCA_000725545_05038
Large ribosomal subunit rRNA binding, and Ribonucleoprotein complex: GCA_000725545_00068, GCA_000725545_01746, GCA_000725545_02646, GCA_000725545_02682, GCA_000725545_02688
tRNA-binding, and Initiation factor: GCA_000725545_02684, GCA_000725545_02695, GCA_000725545_02696, GCA_000725545_02706, GCA_000725545_02708
Mixed, incl. RF-1 domain, and GTP metabolic process: GCA_000725545_02271, GCA_000725545_02462, GCA_000725545_03985, GCA_000725545_06380, GCA_000725545_06599, GCA_000725545_06816, GCA_000725545_06866
DNA-templated transcription, termination: GCA_000725545_01191, GCA_000725545_01952, GCA_000725545_02642, GCA_000725545_04819, GCA_000725545_04917, GCA_000725545_04918
Proton-transporting ATP synthase complex: GCA_000725545_04801, GCA_000725545_04802, GCA_000725545_04803, GCA_000725545_04804, GCA_000725545_04805, GCA_000725545_04806, GCA_000725545_04807, GCA_000725545_04808, GCA_000725545_04809, GCA_000725545_04810, GCA_000725545_05378
ATP synthesis: GCA_000725545_04802, GCA_000725545_04803, GCA_000725545_04806, GCA_000725545_04808, GCA_000725545_04809, GCA_000725545_05378
Mixed, incl. RNA catabolic process, and Cyclophilin type peptidyl-prolyl cis-trans isomerase/CLD: GCA_000725545_00159, GCA_000725545_00428, GCA_000725545_00461, GCA_000725545_00463, GCA_000725545_01225, GCA_000725545_01389, GCA_000725545_01494, GCA_000725545_01503, GCA_000725545_01747, GCA_000725545_01946, GCA_000725545_02300, GCA_000725545_03043, GCA_000725545_03517, GCA_000725545_03964, GCA_000725545_04490, GCA_000725545_05225, GCA_000725545_05226, GCA_000725545_06526, GCA_000725545_06534
Mixed, incl. RNA helicase activity, and Cyclophilin type peptidyl-prolyl cis-trans isomerase/CLD: GCA_000725545_00159, GCA_000725545_00461, GCA_000725545_00463, GCA_000725545_01494, GCA_000725545_01503, GCA_000725545_01747, GCA_000725545_01946, GCA_000725545_02300, GCA_000725545_03043, GCA_000725545_03517, GCA_000725545_03964, GCA_000725545_04490, GCA_000725545_05226
Mixed, incl. 3-5 exonuclease activity, and Helicase associated domain (HA2)  Add an annotation: GCA_000725545_00159, GCA_000725545_00461, GCA_000725545_00463, GCA_000725545_01494, GCA_000725545_02300, GCA_000725545_03517
Cytochrome P450, and Acid phosphatase homologues: GCA_000725545_00820, GCA_000725545_01131, GCA_000725545_02243, GCA_000725545_02998, GCA_000725545_03733, GCA_000725545_04230, GCA_000725545_06186
Cyclophilin type peptidyl-prolyl cis-trans isomerase/CLD, and RNA helicase activity: GCA_000725545_01503, GCA_000725545_01946, GCA_000725545_03043, GCA_000725545_03964, GCA_000725545_05226
Translocation, and Protein carrier chaperone: GCA_000725545_00509, GCA_000725545_01693, GCA_000725545_01694, GCA_000725545_02641, GCA_000725545_02703, GCA_000725545_03540, GCA_000725545_03968, GCA_000725545_03969, GCA_000725545_03970, GCA_000725545_04088, GCA_000725545_04089, GCA_000725545_04505, GCA_000725545_04991, GCA_000725545_04997, GCA_000725545_06100, GCA_000725545_06364
Protein targeting, and 60Kd inner membrane protein: GCA_000725545_00509, GCA_000725545_02641, GCA_000725545_02703, GCA_000725545_03540, GCA_000725545_03968, GCA_000725545_03969, GCA_000725545_03970, GCA_000725545_04991, GCA_000725545_04997, GCA_000725545_06100, GCA_000725545_06364
Translocation: GCA_000725545_00509, GCA_000725545_02641, GCA_000725545_02703, GCA_000725545_06100, GCA_000725545_06364
RNA pseudouridylate synthase, and SpoU rRNA Methylase family: GCA_000725545_00372, GCA_000725545_01386, GCA_000725545_04010, GCA_000725545_04055, GCA_000725545_04135
Mixed, incl. RNA polymerase, and Sigma-70 factor, region 1.2: GCA_000725545_00259, GCA_000725545_00628, GCA_000725545_01124, GCA_000725545_01184, GCA_000725545_01264, GCA_000725545_01304, GCA_000725545_02092, GCA_000725545_02648, GCA_000725545_02649, GCA_000725545_02710, GCA_000725545_02850, GCA_000725545_03886, GCA_000725545_03931, GCA_000725545_04464, GCA_000725545_04971, GCA_000725545_05444, GCA_000725545_05923
Mixed, incl. RNA polymerase, and Sigma-70 factor, region 1.2: GCA_000725545_01264, GCA_000725545_01304, GCA_000725545_02092, GCA_000725545_02648, GCA_000725545_02649, GCA_000725545_02710, GCA_000725545_02850, GCA_000725545_03886, GCA_000725545_03931, GCA_000725545_04464, GCA_000725545_05444
RNA polymerase, and RNA polymerase core enzyme binding: GCA_000725545_02092, GCA_000725545_02648, GCA_000725545_02649, GCA_000725545_03886, GCA_000725545_03931, GCA_000725545_05444
tRNA aminoacylation for protein translation: GCA_000725545_00369, GCA_000725545_00816, GCA_000725545_01230, GCA_000725545_01361, GCA_000725545_01403, GCA_000725545_02031, GCA_000725545_02426, GCA_000725545_02880, GCA_000725545_03962, GCA_000725545_04052, GCA_000725545_04053, GCA_000725545_04824, GCA_000725545_04923, GCA_000725545_05054, GCA_000725545_05065, GCA_000725545_05604
